Organism: Zea mays Ki3
Source: MaizeGDB_E2P2_Ki3 E2P2 pathway table (computationally predicted pathway/genome database)

Reactions in order:
1. H+ + AMP + H2O => IMP + ammonium (EC 3.5.4.17, 3.5.4.6)
   no enzyme is linked to this step in the database
2. IMP + H2O + NAD+ <=> XMP + NADH + H+ (EC 1.1.1.205)
   enzyme: IMP dehydrogenase, encoded by Zm00029ab059090, Zm00029ab061200, Zm00029ab091550, Zm00029ab122900, Zm00029ab197810, Zm00029ab220990
3. XMP + H2O => xanthosine + phosphate (EC 3.1.3.5)
   enzyme: 5'-nucleotidase, encoded by Zm00029ab060790, Zm00029ab160800, Zm00029ab225880, Zm00029ab317330, Zm00029ab328630, Zm00029ab349130, Zm00029ab376890
4. xanthosine + H2O => D-ribofuranose + xanthine (EC 3.2.2.1)
   enzyme: purine nucleosidase, encoded by Zm00029ab098910
5. IMP + H2O => inosine + phosphate (EC 3.1.3.99, 3.1.3.5)
   no enzyme is linked to this step in the database
   follows step 1
6. inosine + H2O => D-ribofuranose + hypoxanthine (EC 3.2.2.2)
   enzyme: inosine nucleosidase, encoded by Zm00029ab038490, Zm00029ab131210, Zm00029ab141090, Zm00029ab349190, Zm00029ab358130, Zm00029ab361590, Zm00029ab364950, Zm00029ab426130
7. hypoxanthine + NAD+ + H2O => xanthine + NADH + H+ (EC 1.17.1.4)
   no enzyme is linked to this step in the database
8. xanthine + NAD+ + H2O <=> urate + NADH + H+ (EC 1.17.1.4)
   enzyme: xanthine dehydrogenase, encoded by Zm00029ab021360, Zm00029ab046620, Zm00029ab082010
   follows step 4

Genes (25): Zm00029ab059090, Zm00029ab061200, Zm00029ab091550, Zm00029ab122900, Zm00029ab197810, Zm00029ab220990, Zm00029ab060790, Zm00029ab160800, Zm00029ab225880, Zm00029ab317330, Zm00029ab328630, Zm00029ab349130, Zm00029ab376890, Zm00029ab098910, Zm00029ab038490, Zm00029ab131210, Zm00029ab141090, Zm00029ab349190, Zm00029ab358130, Zm00029ab361590, Zm00029ab364950, Zm00029ab426130, Zm00029ab021360, Zm00029ab046620, Zm00029ab082010

Pathway name: adenosine nucleotides degradation I

Identifier: PWY-6596
Synonyms: purine nucleotide catabolism
Pathway class: Adenosine Nucleotide Degradation
Evidence in the reference record: computational

Summary (from the reference record of this pathway):
General Background The distinction between nucleoside degradation and salvage is not always straight forward. A general rule is that degradation pathways start with the nucleotide forms and convert them to simpler forms, eventually leading to complete mineralization, while salvage pathways start with either the nucleoside or the free base form, and convert those to the nucleotide forms. Nucleotide recycling is achieved by a combination of both types - a nucleotide is partially degraded via a degradation pathway, but the products are shuttled into a salvage pathway rather then towrds complete mineralization. About This Pathway In most plants, purine nucleotides are completely degraded to CO2 and ammonia via the ureides S-allantoin and allantoate. This degradation proceeds via the intermediates xanthine and urate. The initial step of AMP degradation is the conversion of AMP to IMP, which is converted to xanthine in two alternative routes, via xanthosine or hypoxanthine. The product of this pathway, urate, is converted to to S-allantoin as described in urate degradation to allantoin. The plant pathway is very similar to that found in mammals. However, mammals do not have the enzyme guanosine deaminase (EC 3.5.4.15) [PMID 14725335] (see purine nucleotides degradation II (aerobic)).
